EMBL GEMs Alkaliphilus oremlandii OhILAs: Murein Recycling
Organism: Alkaliphilus oremlandii OhILAs
16 reactions and 9 genes.
The model file names no subsystems; reactions are grouped by the subsystem or pathway that their identifiers have in BiGG, VMH, KEGG or MetaCyc, so a group may be only a fragment of its pathway.

1. Murein D,D-endopeptidase (murein4px4px4p) (periplasm) (MDDEP4pp)
   H2O + Three disacharide linked murein units (tetrapeptide crosslinked tetrapeptide (A2pm->D-ala) & tetrapeptide corsslinked tetrapeptide (A2pm->D-ala)) (middle of chain) → Three disacharide linked murein units (tetrapeptide crosslinked tetrapeptide (A2pm->D-ala), one uncrosslinked tetrapaptide) (middle of chain)  (periplasm)

2. Murein lytic transglycosylase (murein4px4p4p) (periplasm) (MLTGY4pp)
   Three disacharide linked murein units (tetrapeptide crosslinked tetrapeptide (A2pm->D-ala), one uncrosslinked tetrapaptide) (middle of chain) → N-Acetyl-D-glucosamine(anhydrous)N-Acetylmuramyl-tetrapeptide + Two disacharide linked murein units, tetrapeptide corsslinked tetrapeptide (A2pm->D-ala) (middle of chain)  (periplasm)
   Genes: WP_012159066.1

3. N-Acetyl-D-glucosamine(anhydrous)N-Acetylmuramyl-tetrapeptide amidase (periplasm) (AGM4PApp)
   N-Acetyl-D-glucosamine(anhydrous)N-Acetylmuramyl-tetrapeptide + H2O → L-alanine-D-glutamate-meso-2,6-diaminoheptanedioate-D-alanine + N-Acetyl-D-glucosamine(anhydrous)N-Acetylmuramic acid  (periplasm)
   Genes: WP_012160385.1

4. Tetrapeptide L,D-carboxypeptidase (periplasm) (4PCPpp)
   L-alanine-D-glutamate-meso-2,6-diaminoheptanedioate-D-alanine + H2O → L-alanine-D-glutamate-meso-2,6-diaminoheptanedioate + D-Alanine  (periplasm)

5. Tripeptide (LalaDgluMdap) transport via ABC system (periplasm) (3PEPTabcpp)
   ATP [cytosol] + H2O [cytosol] + L-alanine-D-glutamate-meso-2,6-diaminoheptanedioate [periplasm] → L-alanine-D-glutamate-meso-2,6-diaminoheptanedioate [cytosol] + ADP [cytosol] + H+ [cytosol] + Phosphate [cytosol]

6. L-alanyl-gamma-D-glutamyl-meso-diaminopimelate hydrolase (LADGMDH)
   L-alanine-D-glutamate-meso-2,6-diaminoheptanedioate + H2O → Meso-2,6-Diaminoheptanedioate + L-alanine-D-glutamate  (cytosol)

7. L-alanyl-gamma-glutamate epimerase (ALAGLUE), EC 5.1.1.20
   L-alanine-D-glutamate ⇌ L-alanine-L-glutamate  (cytosol)

8. L-alanyl-gamma-L-glutamate peptidase (LALGP), EC 3.4.13.18
   L-alanine-L-glutamate + H2O → L-Alanine + L-Glutamate  (cytosol)
   Genes: WP_012158443.1

9. UDP-N-acetylmuramate:L-alanyl-gamma-D-glutamyl-meso-diaminopimelate ligase (UM3PL)
   L-alanine-D-glutamate-meso-2,6-diaminoheptanedioate + ATP + UDP-N-acetylmuramate → ADP + H+ + Phosphate + UDP-N-acetylmuramoyl-L-alanyl-D-gamma-glutamyl-meso-2,6-diaminopimelate  (cytosol)

10. Tetrapeptide (LalaDgluMdapDala) transport via ABC system (periplasm) (4PEPTabcpp)
   ATP [cytosol] + H2O [cytosol] + L-alanine-D-glutamate-meso-2,6-diaminoheptanedioate-D-alanine [periplasm] → L-alanine-D-glutamate-meso-2,6-diaminoheptanedioate-D-alanine [cytosol] + ADP [cytosol] + H+ [cytosol] + Phosphate [cytosol]

11. Tetrapeptide L,D-carboxypeptidase (4PCP)
   L-alanine-D-glutamate-meso-2,6-diaminoheptanedioate-D-alanine + H2O → L-alanine-D-glutamate-meso-2,6-diaminoheptanedioate + D-Alanine  (cytosol)
   Genes: WP_012158278.1

12. Murein D,D-endopeptidase (murein4px4p) (periplasm) (MDDEP1pp)
   H2O + Two disacharide linked murein units, tetrapeptide corsslinked tetrapeptide (A2pm->D-ala) (middle of chain) → Two linked disacharide tetrapeptide murein units (uncrosslinked, middle of chain)  (periplasm)

13. Murein lytic transglycosylase (murein4p4p) (periplasm) (MLTGY1pp)
   Two linked disacharide tetrapeptide murein units (uncrosslinked, middle of chain) → 2 N-Acetyl-D-glucosamine(anhydrous)N-Acetylmuramyl-tetrapeptide  (periplasm)
   Genes: WP_012159066.1

14. Murein L,D-endopeptidase (murein5px3p) (periplasm) (MLDEP2pp)
   H2O + Two disacharide linked murein units, pentapeptide corsslinked tripeptide (A2pm->A2pm) (middle of chain) → Two linked disacharide pentapeptide and tripeptide murein units (uncrosslinked, middle of chain)  (periplasm)
   Genes: WP_012159223.1 or WP_012159391.1 or WP_012160100.1 or WP_012160631.1 or WP_083757104.1

15. Murein lytic transglycosylase (murein4p3p) (periplasm) (MLTGY2pp)
   Two linked disacharide tetrapeptide and tripeptide murein units (uncrosslinked, middle of chain) → N-Acetyl-D-glucosamine(anhydrous)N-Acetylmuramyl-tripeptide + N-Acetyl-D-glucosamine(anhydrous)N-Acetylmuramyl-tetrapeptide  (periplasm)
   Genes: WP_012159066.1

16. N-Acetyl-D-glucosamine(anhydrous)N-Acetylmuramyl-tripeptide amidase (periplasm) (AGM3PApp)
   N-Acetyl-D-glucosamine(anhydrous)N-Acetylmuramyl-tripeptide + H2O → L-alanine-D-glutamate-meso-2,6-diaminoheptanedioate + N-Acetyl-D-glucosamine(anhydrous)N-Acetylmuramic acid  (periplasm)
   Genes: WP_012160385.1

Genes: WP_012158278.1, WP_012160385.1, WP_012158443.1, WP_012159223.1, WP_012159391.1, WP_012160100.1, WP_012160631.1, WP_083757104.1, WP_012159066.1